Organism: Homo sapiens
Evidence: text mining, prediction, high-throughput screens or automatic expansion of pathway diagrams; not curated as such by hand

Text-mined or predicted regulation:
Transcription factors without a cited paper, each regulates transcription of [this gene product]: CEBPA, FOXP1, GATA3, PRDM14, SOX2, STAT1 [PAZAR, DoRothEA confidence D]

Target: RNF214
Identifier: Q8ND24
Protein name: RING finger protein 214